Pathway: Hypertrophic cardiomyopathy - Pteropus vampyrus (large flying fox)
KEGG pathway pvp05410
Organism: Pteropus vampyrus (large flying fox) (Eukaryotes > Animals > Mammals > Chiroptera)
Genes are placed on KEGG's reference pathway by orthology. The organism may not use every step.
Class: Human Diseases > Cardiovascular disease

Hypertrophic cardiomyopathy (HCM) is a primary myocardial disorder with an autosomal dominant pattern of inheritance that is characterized by hypertrophy of the left ventricles with histological features of myocyte hypertrophy, myfibrillar disarray, and interstitial fibrosis. HCM is one of the most common inherited cardiac disorders, with a prevalence in young adults of 1 in 500. Hundreds of mutations in the genes that encode protein constituents of the sarcomere have been identified in HCM. These mutations increase the Ca2+ sensitivity of cardiac myofilaments. Increased myofilament Ca2+ sensitivity is expected to increase the ATP utilization by actomyosin at submaximal Ca2+ concentrations, which might cause an imbalance in energy supply and demand in the heart under severe stress. The inefficient use of ATP suggests that an inability to maintain normal ATP levels could be the central abnormality. This theory might be supported by the discovery of the role of a mutant PRKAG2 gene in HCM, which in active form acts as a central sensing mechanism protecting cells from depletion of ATP supplies. The increase in the myfilament Ca2+ sensitivity well account for the diastolic dysfunction of model animals as well as human patients of HCM. It has been widely proposed that left ventricular hypertrophy is not a primary manifestation but develops as compensatory response to sarcomere dysfunction.

Interactions and regulation (reference wiring, genes placed by orthology):
LAMA2/LAMA1 binds DAG1.
DAG1 binds DAG1.
DAG1 binds DMD.
DMD binds ACTB/ACTG1.
ITGB1 group (ITGB1, ITGB3, ITGB4, ITGB5, ITGB6, ITGB7, ITGB8) binds ACTB/ACTG1.
SSPN binds the complex of SGCD + SGCG/SGCZ + SGCB + SGCA/SGCE.
DTNA binds the complex of SNTA1/SNTB1/105305779 [SNTB] + NOS1 + DMD.
CAV3 binds NOS1.
TNNC1 binds TNNI3 and TNNT2/105310162 [TNNT2].
TNNT2/105310162 [TNNT2] binds TNNI3 and TPM1 group (TPM1, TPM2, TPM3, TPM4).
TNNI3 binds ACTC1.
ACTC1 binds TPM1 group and 105300547 [MYH6_7]/105300548 [MYH6_7].
105300547 [MYH6_7]/105300548 [MYH6_7] binds MYL3 and MYL2.
MYBPC3 binds 105300547 [MYH6_7]/105300548 [MYH6_7].

Genes:
ACTC1 (105288607): actin, alpha cardiac muscle 1 [K12314]
ITGA9 (105288745): integrin alpha-9 [K06585]
ATP2A2 (105289209): sarcoplasmic/endoplasmic reticulum calcium ATPase 2 [K05853; EC 7.2.2.10]
MYL2 (105289221): myosin regulatory light chain 2, ventricular/cardiac muscle isoform [K10351]
PRKAB1 (105289266): 5'-AMP-activated protein kinase subunit beta-1 [K07199]
NOS1 (105289401): LOW QUALITY PROTEIN: nitric oxide synthase, brain [K13240; EC 1.14.13.39]
ITGAV (105289673): LOW QUALITY PROTEIN: integrin alpha-V [K06487]
SGCD (105289920): delta-sarcoglycan isoform X2 [K12563]
MYBPC3 (105290034): myosin-binding protein C, cardiac-type [K12568]
ITGA6 (105290414): integrin alpha-6 isoform X1 [K06485]
PRKAG3 (105291053): 5'-AMP-activated protein kinase subunit gamma-3 isoform X2 [K07200]
DES (105291105): LOW QUALITY PROTEIN: desmin [K07610]
ITGB6 (105291118): integrin beta-6 isoform X4 [K06589]
LAMA2 (105291179): laminin subunit alpha-2 [K05637]
ITGA4 (105291916): integrin alpha-4 [K06483]
TTN (105291923): titin [K12567; EC 2.7.11.1]
ATP2A3 (105291989): sarcoplasmic/endoplasmic reticulum calcium ATPase 3 [K05853; EC 7.2.2.10]
CACNB4 (105292163): voltage-dependent L-type calcium channel subunit beta-4 [K04865]
SNTB1 (105292568): beta-1-syntrophin [K24064]
SLC8A1 (105292942): sodium/calcium exchanger 1 isoform X4 [K05849]
IL6 (105293152): interleukin-6 isoform X2 [K05405]
DTNA (105293216): dystrobrevin alpha isoform X2 [K26998]
SGCG (105293285): gamma-sarcoglycan [K12564]
ITGB4 (105293425): integrin beta-4 [K06525]
SGCB (105293783): beta-sarcoglycan isoform X1 [K12566]
ITGB8 (105293829): integrin beta-8 isoform X1 [K06591]
EDN1 (105293961): endothelin-1 [K16366]
SSPN (105294064): sarcospan [K22194]
TPM1 (105294261): tropomyosin alpha-1 chain isoform X1 [K10373]
SGCE (105294327): epsilon-sarcoglycan isoform X1 [K27061]
ACTB (105294565): actin, cytoplasmic 1 isoform X1 [K05692]
CACNB2 (105294917): voltage-dependent L-type calcium channel subunit beta-2 isoform X1 [K04863]
CACNA2D2 (105295184): voltage-dependent calcium channel subunit alpha-2/delta-2 [K04859]
SGCA (105295407): alpha-sarcoglycan isoform X1 [K12565]
ITGA3 (105295411): integrin alpha-3 isoform X2 [K06482]
105295536: voltage-dependent calcium channel alpha-2/delta-1 [K04858]
SGCZ (105295568): zeta-sarcoglycan [K27062]
TGFB2 (105296163): transforming growth factor beta-2 isoform X1 [K13376]
LAMA1 (105296207): LOW QUALITY PROTEIN: laminin subunit alpha-1 [K05637]
LMNA (105296349): lamin isoform X1 [K12641]
TPM3 (105296457): tropomyosin alpha-3 chain [K09290]
TPM4 (105296655): tropomyosin alpha-4 chain [K10375]
CACNA1S (105296936): voltage-dependent L-type calcium channel subunit alpha-1S [K04857]
TNNT2 (105296939): troponin T, cardiac muscle [K12045]
CACNA1C (105297298): voltage-dependent L-type calcium channel subunit alpha-1C [K04850]
CACNA2D4 (105297299): voltage-dependent calcium channel subunit alpha-2/delta-4 [K04861]
CACNB3 (105297519): voltage-dependent L-type calcium channel subunit beta-3 isoform X1 [K04864]
ITGB5 (105297528): integrin beta-5 [K06588]
PRKAG1 (105297531): 5'-AMP-activated protein kinase subunit gamma-1 isoform X3 [K07200]
CACNG5 (105297752): voltage-dependent calcium channel gamma-5 subunit [K04870]
CACNG4 (105297753): voltage-dependent calcium channel gamma-4 subunit [K04869]
CACNG1 (105297754): voltage-dependent calcium channel gamma-1 subunit [K04866]
105297764: angiotensin-converting enzyme-like protein Ace3 [K01283; EC 3.4.15.1]
105297765: angiotensin-converting enzyme isoform X1 [K01283; EC 3.4.15.1]
ITGA10 (105297781): integrin alpha-10 [K06586]
PRKAB2 (105297801): 5'-AMP-activated protein kinase subunit beta-2 [K07199]
PRKAA2 (105298997): 5'-AMP-activated protein kinase catalytic subunit alpha-2 isoform X1 [K07198; EC 2.7.11.31]
CAV3 (105299067): caveolin-3 [K12959]
PRKAA1 (105299096): 5'-AMP-activated protein kinase catalytic subunit alpha-1 [K07198; EC 2.7.11.31]
TGFB3 (105299206): transforming growth factor beta-3 [K13377]
TNNC1 (105300372): troponin C, slow skeletal and cardiac muscles [K05865]
105300547: myosin-6 [K17751]
105300548: myosin-7 isoform X1 [K17751]
ACTG1 (105301152): actin, cytoplasmic 2 [K05692]
MYL3 (105302340): myosin light chain 3 [K12749]
DAG1 (105302390): dystroglycan [K06265]
EMD (105302493): emerin [K12569]
ITGA7 (105302613): integrin alpha-7 isoform X1 [K06583]
ITGB7 (105302663): integrin beta-7 [K06590]
ITGA5 (105302702): integrin alpha-5 [K06484]
ITGB1 (105303008): integrin beta-1 [K05719]
ITGB3 (105303446): integrin beta-3 isoform X1 [K06493]
ITGA2B (105303529): integrin alpha-IIb [K06476]
PRKAG2 (105303778): 5'-AMP-activated protein kinase subunit gamma-2 isoform X1 [K07200]
SLC8A2 (105304212): sodium/calcium exchanger 2 [K05849]
SNTA1 (105304275): alpha-1-syntrophin [K24063]
105304362: voltage-dependent calcium channel alpha-2/delta-3 [K04860]
CACNA1D (105304363): LOW QUALITY PROTEIN: voltage-dependent L-type calcium channel subunit alpha-1D [K04851]
DMD (105304409): dystrophin isoform X1 [K10366]
ATP2A1 (105304583): sarcoplasmic/endoplasmic reticulum calcium ATPase 1 [K05853; EC 7.2.2.10]
TNNI3 (105304920): troponin I, cardiac muscle [K12044]
ITGA8 (105305015): integrin alpha-8 isoform X1 [K06584]
TNF (105305325): tumor necrosis factor [K03156]
105305779: beta-syntrophin [K24064]
AGT (105306022): angiotensinogen [K09821]
TPM2 (105306461): tropomyosin beta chain isoform X1 [K10374]
SLC8A3 (105307907): sodium/calcium exchanger 3 isoform X1 [K05849]
ITGA2 (105307927): integrin alpha-2 isoform X1 [K06481]
ITGA1 (105307929): integrin alpha-1 [K06480]
TGFB1 (105307945): transforming growth factor beta-1 [K13375]
CACNB1 (105308383): voltage-dependent L-type calcium channel subunit beta-1 isoform X1 [K04862]
CACNG3 (105308817): voltage-dependent calcium channel gamma-3 subunit [K04868]
CACNA1F (105309056): voltage-dependent L-type calcium channel subunit alpha-1F isoform X1 [K04853]
CACNG7 (105309463): voltage-dependent calcium channel gamma-7 subunit [K04872]
CACNG6 (105309464): voltage-dependent calcium channel gamma-6 subunit isoform X1 [K04871]
CACNG8 (105309480): voltage-dependent calcium channel gamma-8 subunit [K04873]
105310162: troponin T, cardiac muscle-like [K12045]
ITGA11 (105310261): integrin alpha-11 [K06587]
IGF1 (105310714): insulin-like growth factor I isoform X3 [K05459]
CACNG2 (105311392): voltage-dependent calcium channel gamma-2 subunit [K04867]

Compounds on the reference map, across all species:
ATP; Calcium cation; Sodium cation

Diseases:
Hypertrophic cardiomyopathy (H00292)

Related pathways:
Cardiac muscle contraction; TGF-beta signaling pathway; ECM-receptor interaction; Renin-angiotensin system; JAK-STAT signaling pathway
